# Folate biosynthesis - Microbacterium testaceum
KEGG pathway mts00790
Organism: Microbacterium testaceum (Prokaryotes > Bacteria > Actinomycetota > Microbacterium)
The steps and any description are KEGG's general ones. This genome's genes are matched to them by orthology.
Class: Metabolism > Metabolism of cofactors and vitamins

[Tetrahydrofolate biosynthesis, GTP => THF (module M00126, partly present)]
1) GTP => Formamidopyrimidine nucleoside triphosphate. GTP + H2O <=> Formamidopyrimidine nucleoside triphosphate (R00428, EC 3.5.4.16). Catalysed by GTP cyclohydrolase IA: MTES_0645, folE (MTES_1079).
2) Formamidopyrimidine nucleoside triphosphate => 2,5-Diaminopyrimidine nucleoside triphosphate. Formamidopyrimidine nucleoside triphosphate + H2O <=> 2,5-Diaminopyrimidine nucleoside triphosphate + Formate (R05046, EC 3.5.4.16). Catalysed by GTP cyclohydrolase IA: MTES_0645, folE.
3) 2,5-Diaminopyrimidine nucleoside triphosphate <=> 2,5-Diamino-6-(5'-triphosphoryl-3',4'-trihydroxy-2'-oxopentyl)-amino-4-oxopyrimidine (R05048, EC 3.5.4.16). Catalysed by GTP cyclohydrolase IA: MTES_0645, folE.
4) 2,5-Diamino-6-(5'-triphosphoryl-3',4'-trihydroxy-2'-oxopentyl)-amino-4-oxopyrimidine => 7,8-Dihydroneopterin 3'-triphosphate. 7,8-Dihydroneopterin 3'-triphosphate + H2O <=> 2,5-Diamino-6-(5'-triphosphoryl-3',4'-trihydroxy-2'-oxopentyl)-amino-4-oxopyrimidine (R04639, EC 3.5.4.16). Catalysed by GTP cyclohydrolase IA: MTES_0645, folE.
5) 7,8-Dihydroneopterin 3'-triphosphate => Dihydroneopterin phosphate. Reaction R04638. No gene is listed for this step.
6) Dihydroneopterin phosphate => 7,8-Dihydroneopterin. Reaction R04621. No gene is listed for this step.
7) 7,8-Dihydroneopterin => 6-(Hydroxymethyl)-7,8-dihydropterin. 7,8-Dihydroneopterin <=> Glycolaldehyde + 6-(Hydroxymethyl)-7,8-dihydropterin (R03504, EC 4.1.2.25). Catalysed by 7,8-dihydroneopterin aldolase/epimerase/oxygenase: folB (MTES_1077).
8) 6-(Hydroxymethyl)-7,8-dihydropterin => 6-Hydroxymethyl-7,8-dihydropterin diphosphate. ATP + 6-(Hydroxymethyl)-7,8-dihydropterin <=> AMP + 6-Hydroxymethyl-7,8-dihydropterin diphosphate (R03503, EC 2.7.6.3). Catalysed by 2-amino-4-hydroxy-6-hydroxymethyldihydropteridine diphosphokinase: MTES_1076.
9) From the product of step 7: 6-(Hydroxymethyl)-7,8-dihydropterin => Dihydropteroate. 6-(Hydroxymethyl)-7,8-dihydropterin + 4-Aminobenzoate <=> Dihydropteroate + H2O (R03066, EC 2.5.1.15). Catalysed by dihydropteroate synthase: MTES_1078.
10) From the product of step 8: 6-Hydroxymethyl-7,8-dihydropterin diphosphate => Dihydropteroate. 6-Hydroxymethyl-7,8-dihydropterin diphosphate + 4-Aminobenzoate <=> Diphosphate + Dihydropteroate (R03067, EC 2.5.1.15). Catalysed by dihydropteroate synthase: MTES_1078.
11) Dihydropteroate => Dihydrofolate. ATP + Dihydropteroate + L-Glutamate <=> ADP + Orthophosphate + Dihydrofolate (R02237, EC 6.3.2.12, 6.3.2.17). Catalysed by dihydrofolate synthase / folylpolyglutamate synthase: MTES_3346.
12) Dihydrofolate <=> Tetrahydrofolate. Tetrahydrofolate + NAD+ <=> Dihydrofolate + NADH + H+ (R00936, EC 1.5.1.3). Catalysed by dihydrofolate reductase: MTES_0316. Alternatively: Tetrahydrofolate + NADP+ <=> Dihydrofolate + NADPH + H+ (R00939, EC 1.5.1.3). Catalysed by dihydrofolate reductase: MTES_0316.

[Molybdenum cofactor biosynthesis, GTP => molybdenum cofactor (module M00880, partly present)]
1) GTP => (8S)-3',8-Cyclo-7,8-dihydroguanosine 5'-triphosphate. GTP + S-Adenosyl-L-methionine + Reduced acceptor <=> (8S)-3',8-Cyclo-7,8-dihydroguanosine 5'-triphosphate + 5'-Deoxyadenosine + L-Methionine + Acceptor (R09394, EC 4.1.99.22). Catalysed by GTP 3',8-cyclase: moaA (MTES_2503).
2) (8S)-3',8-Cyclo-7,8-dihydroguanosine 5'-triphosphate => Precursor Z. (8S)-3',8-Cyclo-7,8-dihydroguanosine 5'-triphosphate + H2O <=> Precursor Z + Diphosphate (R11372, EC 4.6.1.17). Catalysed by cyclic pyranopterin monophosphate synthase: moaC (MTES_2500).
3) Precursor Z => Molybdopterin. Precursor Z + 2 Thiocarboxy-[sulfur-carrier protein] <=> Molybdopterin + 2 Sulfur-carrier protein (R09395, EC 2.8.1.12). Catalysed by molybdopterin synthase catalytic subunit: MTES_2498.
4) Molybdopterin => Adenylated molybdopterin. Reaction R09726. No gene is listed for this step.
5) Adenylated molybdopterin => Molybdoenzyme molybdenum cofactor. Adenylated molybdopterin + Molybdate <=> Molybdoenzyme molybdenum cofactor + AMP + H2O (R09735, EC 2.10.1.1). Catalysed by molybdopterin molybdotransferase: MTES_1400, MTES_2501.

[Further reactions]
* GTP => 2,5-Diamino-6-(5-phospho-D-ribosylamino)pyrimidin-4(3H)-one. GTP + 4 H2O <=> Formate + 2,5-Diamino-6-(5-phospho-D-ribosylamino)pyrimidin-4(3H)-one + 2 Orthophosphate (R00425, EC 3.5.4.25). Catalysed by GTP cyclohydrolase II: ribA (MTES_1564); 3,4-dihydroxy 2-butanone 4-phosphate synthase / GTP cyclohydrolase II: ribA (MTES_0634).
* 7,8-Dihydroneopterin => 7,8-Dihydroxanthopterin. 7,8-Dihydroneopterin + Oxygen <=> 7,8-Dihydroxanthopterin + Formate + Glycolaldehyde (R11037, EC 1.13.11.81). Catalysed by 7,8-dihydroneopterin aldolase/epimerase/oxygenase: folB.
* 7,8-Dihydroneopterin <=> 7,8-Dihydromonapterin (R11073, EC 5.1.99.8). Catalysed by 7,8-dihydroneopterin aldolase/epimerase/oxygenase: folB.
* Dihydrofolate <=> Folate. Dihydrofolate + NAD+ <=> Folate + NADH + H+ (R02235, EC 1.5.1.3). Catalysed by dihydrofolate reductase: MTES_0316.
* Folate => Tetrahydrofolate. Tetrahydrofolate + 2 NAD+ <=> Folate + 2 NADH + 2 H+ (R00937, EC 1.5.1.3). Catalysed by dihydrofolate reductase: MTES_0316.
* Tetrahydrofolate <=> THF-L-glutamate. ATP + Tetrahydrofolate + L-Glutamate <=> ADP + Orthophosphate + THF-L-glutamate (R00942, EC 6.3.2.17). Catalysed by dihydrofolate synthase / folylpolyglutamate synthase: MTES_3346.
* Folate => Tetrahydrofolate. Tetrahydrofolate + 2 NADP+ <=> Folate + 2 NADPH + 2 H+ (R00940, EC 1.5.1.3). Catalysed by dihydrofolate reductase: MTES_0316.
* Dihydrofolate <=> Folate. Dihydrofolate + NADP+ <=> Folate + NADPH + H+ (R02236, EC 1.5.1.3). Catalysed by dihydrofolate reductase: MTES_0316.
* 7,8-Dihydrobiopterin => Tetrahydrobiopterin. Tetrahydrobiopterin + NADP+ <=> 7,8-Dihydrobiopterin + NADPH + H+ (R11765, EC 1.5.1.3). Catalysed by dihydrofolate reductase: MTES_0316.
* Chorismate => 4-Amino-4-deoxychorismate. Chorismate + L-Glutamine <=> 4-Amino-4-deoxychorismate + L-Glutamate (R01716, EC 2.6.1.85). Catalysed by para-aminobenzoate synthetase component II: MTES_1493; para-aminobenzoate synthetase component I: MTES_3366.
* 4-Amino-4-deoxychorismate => 4-Aminobenzoate. 4-Amino-4-deoxychorismate <=> 4-Aminobenzoate + Pyruvate (R05553, EC 4.1.3.38). Catalysed by 4-amino-4-deoxychorismate lyase: MTES_2711.
* THF-polyglutamate <=> THF-polyglutamate. ATP + THF-polyglutamate(n) + L-Glutamate <=> ADP + Orthophosphate + THF-polyglutamate(n+1) (R04241, EC 6.3.2.17). Catalysed by dihydrofolate synthase / folylpolyglutamate synthase: MTES_3346.
